Fatty acid elongation (even-chain) in Pan paniscus
Subsystem of 9597 (GEMsforTrophicLevels), a genome-scale metabolic model of Pan paniscus. It holds 20 reactions and 15 genes.

- H+ + malonyl-CoA + palmitoyl-CoA → 3-oxooctadecanoyl-CoA + CO2 + CoA in the cytosol. Very-Long-Chain 3-Oxoacyl Coenzyme A Synthase (EC 2.3.1.199), encoded by ELOVL6 or ELOVL5 or ELOVL2 or ELOVL3 or ELOVL4 or ELOVL1 or ELOVL7. PMID 16564093, 19505953, 17583696, 12032166, 11567032.
- 3-oxooctadecanoyl-CoA + H+ + NADPH → 3-hydroxyoctadecanoyl-CoA + NADP+ in the cytosol. HMR_2191 (EC 1.1.1.330), encoded by HSD17B12. PMID 10479480, 12482854.
- 3-hydroxyoctadecanoyl-CoA → (2E)-octadecenoyl-CoA + H2O in the cytosol. Very-Long-Chain (3R)-3-Hydroxyacyl Coenzyme A Dehydratase (EC 4.2.1.134), encoded by HACD3 or HACD1 or HIGD2A or HACD4 or ENSPPAG00000039702. PMID 16564093, 4379659.
- (2E)-octadecenoyl-CoA + H+ + NADPH → NADP+ + stearoyl-CoA in the cytosol. HMR_2194 (EC 1.3.1.93), encoded by TECR or TECRL. PMID 12482854, 10479480.
- H+ + malonyl-CoA + stearoyl-CoA → 3-oxoeicosanoyl-CoA + CO2 + CoA in the cytosol. HMR_2201 (EC 2.3.1.199), encoded by ELOVL6 or ELOVL5 or ELOVL2 or ELOVL3 or ELOVL4 or ELOVL1 or ELOVL7. PMID 10479480.
- 3-oxoeicosanoyl-CoA + H+ + NADPH → 3-hydroxyeicosanoyl-CoA + NADP+ in the cytosol. HMR_2202 (EC 1.1.1.330), encoded by HSD17B12. PMID 10479480.
- 3-hydroxyeicosanoyl-CoA → (2E)-eicosenoyl-CoA + H2O in the cytosol. HMR_2203 (EC 4.2.1.134), encoded by HACD3 or HACD1 or HIGD2A or HACD4 or ENSPPAG00000039702. PMID 10479480.
- (2E)-eicosenoyl-CoA + H+ + NADPH → eicosanoyl-CoA + NADP+ in the cytosol. HMR_2204 (EC 1.3.1.93), encoded by TECR or TECRL. PMID 10479480.
- eicosanoyl-CoA + H+ + malonyl-CoA → 3-oxodocosanoyl-CoA + CO2 + CoA in the cytosol. HMR_2205 (EC 2.3.1.199), encoded by ELOVL6 or ELOVL5 or ELOVL2 or ELOVL3 or ELOVL4 or ELOVL1 or ELOVL7. PMID 10479480, 19826053.
- 3-oxodocosanoyl-CoA + H+ + NADPH → 3-hydroxydocosanoyl-CoA + NADP+ in the cytosol. HMR_2208 (EC 1.1.1.330), encoded by HSD17B12. PMID 10479480.
- 3-hydroxydocosanoyl-CoA → (2E)-docosenoyl-CoA + H2O in the cytosol. HMR_2209 (EC 4.2.1.134), encoded by HACD3 or HACD1 or HIGD2A or HACD4 or ENSPPAG00000039702. PMID 10479480.
- (2E)-docosenoyl-CoA + H+ + NADPH → docosanoyl-CoA + NADP+ in the cytosol. Very-Long-Chain Enoyl Coenzyme A Reductase (EC 1.3.1.93), encoded by TECR or TECRL. PMID 10479480.
- docosanoyl-CoA + H+ + malonyl-CoA → 3-oxotetracosanoyl-CoA + CO2 + CoA in the cytosol. Very-Long-Chain 3-Oxoacyl Coenzyme A Synthase (EC 2.3.1.199), encoded by ELOVL6 or ELOVL5 or ELOVL2 or ELOVL3 or ELOVL4 or ELOVL1 or ELOVL7. PMID 10479480.
- 3-oxotetracosanoyl-CoA + H+ + NADPH → 3-hydroxytetracosanoyl-CoA + NADP+ in the cytosol. HMR_2212 (EC 1.1.1.330), encoded by HSD17B12. PMID 10479480.
- 3-hydroxytetracosanoyl-CoA → (2E)-tetracosenoyl-CoA + H2O in the cytosol. HMR_2213 (EC 4.2.1.134), encoded by HACD3 or HACD1 or HIGD2A or HACD4 or ENSPPAG00000039702. PMID 10479480.
- (2E)-tetracosenoyl-CoA + H+ + NADPH → NADP+ + tetracosanoyl-CoA in the cytosol. HMR_2214 (EC 1.3.1.93), encoded by TECR or TECRL. PMID 10479480.
- H+ + malonyl-CoA + tetracosanoyl-CoA → 3-oxohexacosanoyl-CoA + CO2 + CoA in the cytosol. Very-Long-Chain 3-Oxoacyl Coenzyme A Synthase (EC 2.3.1.199), encoded by ELOVL6 or ELOVL5 or ELOVL2 or ELOVL3 or ELOVL4 or ELOVL1 or ELOVL7. PMID 18728184, 16036915.
- 3-oxohexacosanoyl-CoA + H+ + NADPH → 3-hydroxyhexacosanoyl-CoA + NADP+ in the cytosol. Very-Long-Chain 3-Oxoacyl Coenzyme A Reductase (EC 1.1.1.330), encoded by HSD17B12.
- 3-hydroxyhexacosanoyl-CoA → (2E)-hexacosenoyl-CoA + H2O in the cytosol. Very-Long-Chain (3R)-3-Hydroxyacyl Coenzyme A Dehydratase (EC 4.2.1.134), encoded by HACD3 or HACD1 or HIGD2A or HACD4 or ENSPPAG00000039702.
- (2E)-hexacosenoyl-CoA + H+ + NADPH → hexacosanoyl-CoA + NADP+ in the cytosol. Very-Long-Chain Enoyl Coenzyme A Reductase (EC 1.3.1.93), encoded by TECR or TECRL.